S-adenosyl-L-methionine biosynthesis in Balaenoptera musculus

Class: Amino-acid biosynthesis. Proteins placed by automatic annotation (unreviewed entries).

Sub-pathway: S-adenosyl-L-methionine from L-methionine
Step 1 of 1: methionine adenosyltransferase (EC 2.5.1.6). Genes: MAT1A (A0A8B8VJ07), MAT2A (A0A8B8Z0H2)
  L-methionine + ATP + H2O = S-adenosyl-L-methionine + phosphate + diphosphate [RHEA:21080]

Not placed at a step:
Other members. Genes: MAT2B (A0A8B8X2S1)
